DNA damage response > nucleotide excision repair (NER) > global genome nucleotide excision repair (GG-NER) > UV-damaged DNA-binding protein (UV-DDB) heterodimer
Olea europaea, MapMan bin assignment (PLAZA 5.0)

Identifier: 14.6.1.3
Parent bin: DNA damage response > nucleotide excision repair (NER) > global genome nucleotide excision repair (GG-NER)
Child terms with annotated genes: DNA damage response > nucleotide excision repair (NER) > global genome nucleotide excision repair (GG-NER) > UV-damaged DNA-binding protein (UV-DDB) heterodimer > ubiquitination complex adapter component DDB1 (1); DNA damage response > nucleotide excision repair (NER) > global genome nucleotide excision repair (GG-NER) > UV-damaged DNA-binding protein (UV-DDB) heterodimer > component DDB2 (1)

DNA damage response > nucleotide excision repair (NER) > global genome nucleotide excision repair (GG-NER) > UV-damaged DNA-binding protein (UV-DDB) heterodimer > ubiquitination complex adapter component DDB1 (1):
- Oeu015191.1

DNA damage response > nucleotide excision repair (NER) > global genome nucleotide excision repair (GG-NER) > UV-damaged DNA-binding protein (UV-DDB) heterodimer > component DDB2 (1):
Oeu056142.1
